Glycerol fermentation in Aspergillus avenaceus

Class: Polyol metabolism. Proteins placed by automatic annotation (unreviewed entries).

Sub-pathway: glycerone phosphate from glycerol (oxidative route)
Step 2 of 2: glycerone kinase (EC 2.7.1.29); triokinase (EC 2.7.1.28). Genes: BDV25DRAFT_145110 (A0A5N6TEZ5)
  dihydroxyacetone + ATP = dihydroxyacetone phosphate + ADP + H(+) [RHEA:15773]
  D-glyceraldehyde + ATP = D-glyceraldehyde 3-phosphate + ADP + H(+) [RHEA:13941]
